Ubiquinone and other terpenoid-quinone biosynthesis in Leishmania mexicana (strain MHOM/GT/2001/U1103)
Subsystem of Path2Models BMID000000142784, a genome-scale metabolic model of Leishmania mexicana (strain MHOM/GT/2001/U1103). It holds 9 reactions and 6 genes.
The model assigns no subsystems; reactions are grouped by the KEGG pathway of their KEGG reaction, so a group may be only a fragment of its pathway. Arrows are two-way because the pipeline did not curate directions.

- H(+) + S-adenosyl-L-homocysteine + 2-Polyprenyl-6-methoxyphenol <-> S-adenosyl-L-methionine + 2-Polyprenyl-6-hydroxyphenol in the intracellular. S-adenosyl-L-methionine:3-polyprenylcatechol 1-O-methyltransferase (EC 2.1.1.222), encoded by LMXM_34_4250.
- H(+) + 2-methoxy-6-(all-trans-octaprenyl)phenol + S-adenosyl-L-homocysteine <-> S-adenosyl-L-methionine + 3-(all-trans-octaprenyl)benzene-1,2-diol in the intracellular. S-adenosyl-L-methionine:3-(all-trans-octaprenyl)benzene-1,2-diol 2-O-methyltransferase (EC 2.1.1.222, 2.1.1.64), encoded by LMXM_34_4250.
- S-adenosyl-L-homocysteine + Ubiquinone <-> S-adenosyl-L-methionine + 2-Polyprenyl-3-methyl-5-hydroxy-6-methoxy-1,4-benzoquinone in the intracellular. R08781 (EC 2.1.1.114, 2.1.1.64), encoded by LMXM_34_4250.
- H2O + NADP(+) + 2-Polyprenyl-3-methyl-5-hydroxy-6-methoxy-1,4-benzoquinone <-> H(+) + dioxygen + NADPH + 2-Polyprenyl-3-methyl-6-methoxy-1,4-benzoquinone in the intracellular. R08775 (EC 1.14.13.-), encoded by LMXM_08_29_2350.
- S-adenosyl-L-homocysteine + 2-Polyprenyl-3-methyl-6-methoxy-1,4-benzoquinone <-> S-adenosyl-L-methionine + 2-Polyprenyl-6-methoxy-1,4-benzoquinone in the intracellular. R08774 (EC 2.1.1.201), encoded by LMXM_36_5360.
- H(+) + S-adenosyl-L-homocysteine + Ubiquinone-8 <-> S-adenosyl-L-methionine + 5-hydroxy-6-methoxy-3-methyl-2-octaprenyl-1,4-benzoquinone in the intracellular. R05614 (EC 2.1.1.64), encoded by LMXM_34_4250.
- H(+) + S-adenosyl-L-homocysteine + 2-Hexaprenyl-3-methyl-6-methoxy-1,4-benzoquinone <-> S-adenosyl-L-methionine + 2-hexaprenyl-6-methoxy-1,4-benzoquinone in the intracellular. R04983 (EC 2.1.1.201), encoded by LMXM_36_5360.
- H(+) + H2O + NADP(+) + 2-Hexaprenyl-3-methyl-5-hydroxy-6-methoxy-1,4-benzoquinone <-> H(+) + dioxygen + NADPH + 2-Hexaprenyl-3-methyl-6-methoxy-1,4-benzoquinone in the intracellular. R04984 (EC 1.14.13.-), encoded by LMXM_08_29_2350.
- 2-oxoglutarate + L-tyrosine zwitterion <-> 3-(4-hydroxyphenyl)pyruvate + L-glutamate in the intracellular. L-tyrosine:2-oxoglutarate aminotransferase (EC 2.6.1.1, 2.6.1.5, 2.6.1.57, 2.6.1.9), encoded by LMXM_36_2360 or LMXM_24_0370 or LMXM_34_0820.

Genes: LMXM_34_4250, LMXM_36_2360, LMXM_24_0370, LMXM_34_0820, LMXM_36_5360, LMXM_08_29_2350